Organism: Stappia indica PHM037, genome GCF_009789575.1 (Alphaproteobacteria); 10 of 18 orthologous groups of one pathway present.

- VirB2, Type IV secretion/DNA transfer system pilin VirB2/TrbC (COG3838): GH266_RS12460 (WP_036589087.1, 109 aa)
- VirB4, Type IV secretion system ATPase VirB4 (COG3451): GH266_RS12470 (WP_158194151.1, 840 aa)
- VirB9, Type IV secretion/DNA transfer system protein VirB9/TraO/TrbG/CagX (COG3504): GH266_RS12495 (WP_036589069.1, 341 aa)
- VirB10, Type IV secretion/DNA transfer system protein VirB10/TraF (COG2948): GH266_RS12500 (WP_036589144.1, 367 aa)
- VirD2, Type IV secretion/DNA transfer system DNA endonuclease (relaxase) VirD2 (COG3843): GH266_RS12440 (WP_036589096.1, 594 aa)
- VirD4, Type IV secretion/DNA transfer system ATPase VirD4/TraG/TraD (COG3505): GH266_RS12445 (WP_036589094.1, 666 aa)
- TraF, Type IV secretion/DNA transfer system protease TraF (COG4959): GH266_RS12425 (WP_036589100.1, 182 aa)
- TrbD, Type IV secretion/DNA transfer system protein TrbD, VirB3/TrbD family (COG5268): GH266_RS12465 (WP_036589085.1, 93 aa)
- TrbF, Type IV secretion/DNA transfer system protein TrbF, VirB8/TrbF family (COG3701): GH266_RS12490 (WP_036589072.1, 229 aa)
- TrbL, Type IV secretion/DNA transfer system protein TrbL, VirB6//TrbL family (COG3846): GH266_RS12485 (WP_036589076.1, 452 aa)
Not found in this genome: VirB1 (COG6031), VirB3 (COG3702), VirB5 (COG6032), VirB6 (COG3704), VirB7 (COG6033), VirB8 (COG3736), VirB11 (COG0630), VirJ (COG3946)

Pathway or system: Type IV secretion system.
